Organism: Musa acuminata
Source: MapMan bin assignment (PLAZA 5.0)

Genes assigned to this bin (1):
- Ma10_g08400

MapMan bin: Photosynthesis > photophosphorylation > photosystem II > assembly > HCF244-OHP assembly factor complex > scaffold component HCF244
Identifier: 1.1.1.3.7.1
Parent bin: Photosynthesis > photophosphorylation > photosystem II > assembly > HCF244-OHP assembly factor complex
